A KEGG organism pathway
Organism: Pradoshia sp. D12 (Prokaryotes > Bacteria > Bacilli > Pradoshia)
Projected from a reference pathway through KEGG orthologs, so not all of it need apply to this organism.

Interactions and regulation (reference wiring, genes placed by orthology):
Key: -> activation, -| inhibition, => induced expression, =| repressed expression, --- binding, -+- dissociation, ..> indirect effect, -/- lost interaction, ... state change.
F7984_15705 [luxS] is linked to R-THMF (relation type not given)
F7984_18150 [spo0F] -> spo0A (phosphorylation)
F7984_14335 [spo0B] -> spo0A (phosphorylation)

Genes:
F7984_15705: S-ribosylhomocysteine lyase [K07173; EC 4.4.1.21]
hfq (F7984_08280): RNA chaperone Hfq [K03666]
F7984_10660: anthranilate synthase component I [K01657; EC 4.1.3.27]
F7984_10655: aminodeoxychorismate/anthranilate synthase component II [K01658; EC 4.1.3.27]
F7984_03330: ABC transporter substrate-binding protein [K01999]
F7984_03335: branched-chain amino acid ABC transporter permease [K01997]
F7984_03340: branched-chain amino acid ABC transporter permease [K01998]
F7984_03345: ABC transporter ATP-binding protein [K01995]
F7984_03350: ABC transporter ATP-binding protein [K01996]
F7984_02805: long-chain fatty acid--CoA ligase [K01897; EC 6.2.1.3]
F7984_04205: fatty acid--CoA ligase family protein [K01897; EC 6.2.1.3]
F7984_07355: long-chain fatty acid--CoA ligase [K01897; EC 6.2.1.3]
F7984_09360: long-chain fatty acid--CoA ligase [K01897; EC 6.2.1.3]
F7984_09385: long-chain fatty acid--CoA ligase [K01897; EC 6.2.1.3]
F7984_10225: long-chain fatty acid--CoA ligase [K01897; EC 6.2.1.3]
F7984_14920: long-chain-fatty-acid--CoA ligase [K01897; EC 6.2.1.3]
F7984_16020: long-chain fatty acid--CoA ligase [K01897; EC 6.2.1.3]
F7984_04890: peptide ABC transporter substrate-binding protein [K15580]
F7984_04895: ABC transporter permease [K15581]
F7984_04900: ABC transporter permease [K15582]
F7984_04905: ABC transporter ATP-binding protein [K15583]
F7984_04910: ATP-binding cassette domain-containing protein [K10823]
F7984_02655: ABC transporter substrate-binding protein [K02035]
F7984_05025: ABC transporter substrate-binding protein [K02035]
F7984_07295: hypothetical protein [K02035]
F7984_09175: ABC transporter substrate-binding protein [K02035]
F7984_13375: ABC transporter substrate-binding protein [K02035]
F7984_05030: ABC transporter permease [K02033]
F7984_07285: ABC transporter permease [K02033]
F7984_07720: peptide ABC transporter permease [K02033]
F7984_09180: ABC transporter permease [K02033]
F7984_13370: ABC transporter permease [K02033]
F7984_01060: ABC transporter permease subunit [K02034]
F7984_05035: ABC transporter permease [K02034]
F7984_07290: ABC transporter permease [K02034]
F7984_07715: ABC transporter permease subunit [K02034]
F7984_09185: ABC transporter permease [K02034]
F7984_13365: dipeptide/oligopeptide/nickel ABC transporter permease/ATP-binding protein [K02031]
F7984_05015: ABC transporter ATP-binding protein [K02031]
F7984_07280: ABC transporter ATP-binding protein [K02031]
F7984_09190: ABC transporter ATP-binding protein [K02031]
F7984_12330: ABC transporter ATP-binding protein [K02031]
F7984_05020: dipeptide ABC transporter ATP-binding protein [K02032]
F7984_09195: ATP-binding cassette domain-containing protein [K02032]
F7984_12325: ABC transporter ATP-binding protein [K02032]
yidC (F7984_07750): membrane protein insertase YidC [K03217]
yidC (F7984_18840): YidC family membrane integrase SpoIIIJ [K03217]
F7984_09880: S8 family serine peptidase [K14645; EC 3.4.21.-]
F7984_04445: transcriptional regulator [K02250]
F7984_07345: hypothetical protein [K02250]
secDF (F7984_14240): protein translocase subunit SecDF [K12257]
secE (F7984_00565): preprotein translocase subunit SecE [K03073]
secG (F7984_16910): preprotein translocase subunit SecG [K03075]
secY (F7984_00750): preprotein translocase subunit SecY [K03076]
yajC (F7984_14265): preprotein translocase subunit YajC [K03210]
secA (F7984_17300): preprotein translocase subunit SecA [K03070; EC 7.4.2.8]
ftsY (F7984_06670): signal recognition particle-docking protein FtsY [K03110]
F7984_06680: signal recognition particle protein [K03106; EC 3.6.5.4]
F7984_17430: response regulator transcription factor [K07692]
F7984_18150: response regulator [K02490]
F7984_14335: sporulation protein [K06375; EC 2.7.-.-]
spo0A (F7984_13205): sporulation transcription factor Spo0A [K07699]
F7984_12965: helix-turn-helix transcriptional regulator [K20480]
F7984_01065: ABC transporter permease subunit

The pathway described above: Quorum sensing - Pradoshia sp. D12
KEGG pathway prd02024
Class: Cellular Processes > Cellular community - prokaryotes

Quorum sensing (QS) is a regulatory system that allows bacteria to share information about cell density and adjust gene expression accordingly. All QS bacteria produce and release chemical signal molecules called autoinducers (AIs) that increase in concentration as a function of cell density. The most commonly studied AIs belong to one of the following three categories: acylated homoserine lactones, also referred to as AI-1, used by Gram-negative bacteria; peptide signals, used by Gram-positive bacteria; and AI-2, used by both Gram-negative and Gram-positive bacteria. QS can be divided into at least 4 steps: production of AIs by the bacterial cell; release of AIs, either actively or passively, into the surrounding environment; recognition of AIs by specific receptors; and leading to changes in gene regulation once they exceed a threshold concentration. The processes controlled by QS include virulence, competence, conjugation, antibiotic production, motility, sporulation, and biofilm formation.
